Pathway: beta-Alanine metabolism - Pseudomonas monteilii SB3078
KEGG pathway pmon00410
Organism: Pseudomonas monteilii SB3078 (Prokaryotes > Bacteria > other Gammaproteobacteria > Pseudomonas)
Derived from the reference map by orthology, which does not show that the pathway is active here.
Class: Metabolism > Metabolism of other amino acids

## Pyrimidine degradation, uracil => beta-alanine, thymine => 3-aminoisobutanoate (module M00046, complete in this genome)
1. Uracil <=> 5,6-Dihydrouracil. 5,6-Dihydrouracil + NAD+ <=> Uracil + NADH + H+ (R00977, EC 1.3.1.1). Catalysed by dihydropyrimidine dehydrogenase (NAD+) subunit PreT: X969_16405; dihydropyrimidine dehydrogenase (NAD+) subunit PreA: X969_16410.
2. 5,6-Dihydrouracil <=> 3-Ureidopropionate. 5,6-Dihydrouracil + H2O <=> 3-Ureidopropionate (R02269, EC 3.5.2.2). Catalysed by dihydropyrimidinase: X969_16400.
3. 3-Ureidopropionate <=> beta-Alanine. 3-Ureidopropionate + H2O <=> beta-Alanine + CO2 + Ammonia (R00905, EC 3.5.1.6). Catalysed by beta-ureidopropionase / N-carbamoyl-L-amino-acid hydrolase: X969_16390, X969_08725.
4. New starting compound: Thymine => (R)-5,6-Dihydrothymine. (R)-5,6-Dihydrothymine + NAD+ <=> Thymine + NADH + H+ (R11026, EC 1.3.1.1). Catalysed by dihydropyrimidine dehydrogenase (NAD+) subunit PreT: X969_16405; dihydropyrimidine dehydrogenase (NAD+) subunit PreA: X969_16410.
5. (R)-5,6-Dihydrothymine => (R)-3-Ureidoisobutyrate. (R)-5,6-Dihydrothymine + H2O <=> (R)-3-Ureidoisobutyrate (R03055, EC 3.5.2.2). Catalysed by dihydropyrimidinase: X969_16400.
6. (R)-3-Ureidoisobutyrate => (R)-3-Amino-2-methylpropanoate. (R)-3-Ureidoisobutyrate + H2O <=> (R)-3-Amino-2-methylpropanoate + CO2 + Ammonia (R04666, EC 3.5.1.6). Catalysed by beta-ureidopropionase / N-carbamoyl-L-amino-acid hydrolase: X969_16390, X969_08725.

## Further reactions
  Propanoyl-CoA <=> Propenoyl-CoA. Electron-transferring flavoprotein + Propanoyl-CoA <=> Reduced electron-transferring flavoprotein + Propenoyl-CoA (R04432, EC 1.3.8.1). Catalysed by butyryl-CoA dehydrogenase: X969_06975.
  Propenoyl-CoA <=> 3-Hydroxypropionyl-CoA. 3-Hydroxypropionyl-CoA <=> Propenoyl-CoA + H2O (R03045, EC 4.2.1.17). Catalysed by enoyl-CoA hydratase: X969_12770, X969_06980; 3-hydroxyacyl-CoA dehydrogenase / enoyl-CoA hydratase / 3-hydroxybutyryl-CoA epimerase / enoyl-CoA isomerase: fadB (X969_06565).
  3-Oxopropanoate => Acetyl-CoA. 3-Oxopropanoate + CoA + NAD+ <=> Acetyl-CoA + CO2 + NADH + H+ (R00705, EC 1.2.1.18, 1.2.1.27). Catalysed by malonate-semialdehyde dehydrogenase (acetylating) / methylmalonate-semialdehyde dehydrogenase: X969_01415, X969_22225.
  3-Oxopropanoate => Acetyl-CoA. 3-Oxopropanoate + CoA + NADP+ <=> Acetyl-CoA + CO2 + NADPH + H+ (R00706, EC 1.2.1.18). Catalysed by malonate-semialdehyde dehydrogenase (acetylating) / methylmalonate-semialdehyde dehydrogenase: X969_01415, X969_22225.
  3-Oxopropanoate <=> beta-Alanine. L-Alanine + 3-Oxopropanoate <=> Pyruvate + beta-Alanine (R00907, EC 2.6.1.18). Catalysed by beta-alanine--pyruvate transaminase: X969_01410.
  beta-Alanine => Pantothenate. ATP + (R)-Pantoate + beta-Alanine <=> AMP + Diphosphate + Pantothenate (R02473, EC 6.3.2.1). Catalysed by pantoate--beta-alanine ligase: panC (X969_22410).
  3-Aminopropanal => beta-Alanine. 3-Aminopropanal + NAD+ + H2O <=> beta-Alanine + NADH + H+ (R00904, EC 1.2.1.3). Catalysed by aldehyde dehydrogenase (NAD+): X969_15330.
  4-Aminobutyraldehyde => 4-Aminobutanoate. 4-Aminobutyraldehyde + NAD+ + H2O <=> 4-Aminobutanoate + NADH + H+ (R02549, EC 1.2.1.19, 1.2.1.3). Catalysed by aldehyde dehydrogenase (NAD+): X969_15330; aminobutyraldehyde dehydrogenase: X969_03830.

## Modules complete in this genome
  Pyrimidine degradation, uracil => beta-alanine, thymine => 3-aminoisobutanoate (M00046)
